A KEGG organism pathway
Organism: Candidatus Johnevansia muelleri (Prokaryotes > Bacteria > other Gammaproteobacteria > Johnevansia)
Projected from a reference pathway through KEGG orthologs, so not all of it need apply to this organism.

Reaction sequence 1 (genes listed for only part of it):
1. L-Aspartate => 4-Phospho-L-aspartate. ATP + L-Aspartate <=> ADP + 4-Phospho-L-aspartate (R00480, EC 2.7.2.4). Catalysed by aspartate kinase: lysC (CEM_207).
2. 4-Phospho-L-aspartate => L-Aspartate 4-semialdehyde. L-Aspartate 4-semialdehyde + Orthophosphate + NADP+ <=> 4-Phospho-L-aspartate + NADPH + H+ (R02291, EC 1.2.1.11). Catalysed by aspartate-semialdehyde dehydrogenase: asd (CEM_186).
3. L-Aspartate 4-semialdehyde <=> L-Homoserine. L-Homoserine + NAD+ <=> L-Aspartate 4-semialdehyde + NADH + H+ (R01773, EC 1.1.1.3). Catalysed by homoserine dehydrogenase: hom (CEM_025). Alternatively: L-Homoserine + NADP+ <=> L-Aspartate 4-semialdehyde + NADPH + H+ (R01775, EC 1.1.1.3). Catalysed by homoserine dehydrogenase: hom.
4. L-Homoserine <=> O-Succinyl-L-homoserine. Reaction R01777. No gene is listed for this step.
5. O-Succinyl-L-homoserine => L-Cystathionine. Reaction R03260. No gene is listed for this step.
6. From the product of step 3: L-Homoserine => O-Phospho-L-homoserine. Reaction R01771. No gene is listed for this step.
7. O-Phospho-L-homoserine => L-Cystathionine. Reaction R13363. No gene is listed for this step.
8. L-Cystathionine => L-Homocysteine. Reaction R01286. No gene is listed for this step.
9. L-Homocysteine => L-Methionine. 5-Methyltetrahydrofolate + L-Homocysteine <=> Tetrahydrofolate + L-Methionine (R00946, EC 2.1.1.13). Catalysed by 5-methyltetrahydrofolate--homocysteine methyltransferase: metH (CEM_150).

Further reactions:
- 2-Oxobutanoate <=> (S)-2-Aminobutanoate. (S)-2-Aminobutanoate + 2-Oxoglutarate <=> 2-Oxobutanoate + L-Glutamate (R10991, EC 2.6.1.42). Catalysed by branched-chain amino acid aminotransferase: ilvE (CEM_058).
- O-Succinyl-L-homoserine => L-Homocysteine. O-Succinyl-L-homoserine + Hydrogen sulfide <=> L-Homocysteine + Succinate (R01288, EC 2.5.1.-). Catalysed by O-succinylhomoserine sulfhydrylase: metZ (CEM_182).

Name of this pathway: Cysteine and methionine metabolism - Candidatus Johnevansia muelleri
KEGG pathway eme00270
Class: Metabolism > Amino acid metabolism

Cysteine and methionine are sulfur-containing amino acids. Cysteine is synthesized from serine through different pathways in different organism groups. In bacteria and plants, cysteine is converted from serine (via acetylserine) by transfer of hydrogen sulfide. In animals, methionine-derived homocysteine is used as sulfur source and its condensation product with serine (cystathionine) is converted to cysteine. Cysteine is metabolized to pyruvate in multiple routes. Methionine is an essential amino acid, which animals cannot synthesize. In bacteria and plants, methionine is synthesized from aspartate. S-Adenosylmethionine (SAM), synthesized from methionine and ATP, is a methyl group donor in many important transfer reactions including DNA methylation for regulation of gene expression. SAM may also be used to regenerate methionine in the methionine salvage pathway.
